Pathway: Phenylalanine, tyrosine and tryptophan biosynthesis - Anopheles gambiae (malaria mosquito)
KEGG pathway aga00400
Organism: Anopheles gambiae (malaria mosquito) (Eukaryotes > Animals > Insects > Diptera)
The steps and any description are KEGG's general ones. This genome's genes are matched to them by orthology.
Class: Metabolism > Amino acid metabolism

[Reactions]
  Phenylpyruvate <=> L-Phenylalanine. L-Phenylalanine + 2-Oxoglutarate <=> Phenylpyruvate + L-Glutamate (R00694, EC 2.6.1.1, 2.6.1.5). Catalysed by tyrosine aminotransferase: Tat (1271932); aspartate aminotransferase, cytoplasmic: Got1 (1273967); aspartate aminotransferase, mitochondrial: Got2 (1279074).
  3-(4-Hydroxyphenyl)pyruvate <=> L-Tyrosine. L-Tyrosine + 2-Oxoglutarate <=> 3-(4-Hydroxyphenyl)pyruvate + L-Glutamate (R00734, EC 2.6.1.1, 2.6.1.5). Catalysed by tyrosine aminotransferase: Tat; aspartate aminotransferase, cytoplasmic: Got1; aspartate aminotransferase, mitochondrial: Got2.
  L-Phenylalanine => L-Tyrosine. Tetrahydrobiopterin + L-Phenylalanine + Oxygen <=> Dihydrobiopterin + L-Tyrosine + H2O (R01795, EC 1.14.16.1). Catalysed by phenylalanine-4-hydroxylase: 1276381.
